Organism: Cenchrus purpureus
Source: MapMan bin assignment (PLAZA 5.0)

Genes assigned to this bin (7):
GWHGAORA005552, GWHGAORA010867, GWHGAORA040487, GWHGAORA042977, GWHGAORA042961, GWHGAORA010651, GWHGAORA040526

MapMan bin: Protein biosynthesis > organelle machinery > mitochondrial ribosome > large ribosomal subunit proteome > component mtRPL24
Identifier: 17.7.1.1.23
Parent bin: Protein biosynthesis > organelle machinery > mitochondrial ribosome > large ribosomal subunit proteome
